L-alanine degradation via dehydrogenase pathway in Actinoplanes derwentensis

Class: Amino-acid degradation. Proteins placed by automatic annotation (unreviewed entries).

Sub-pathway: NH(3) and pyruvate from L-alanine
Step 1 of 1: alanine dehydrogenase (EC 1.4.1.1). Genes: SAMN04489716_0064 (A0A1H1PM54)
  L-alanine + NAD(+) + H2O = pyruvate + NH4(+) + NADH + H(+) [RHEA:18405]
